Organism: Geoalkalibacter subterraneus. Proteins placed by automatic annotation (unreviewed entries).

Member: lipid IVA 3-deoxy-D-manno-octulosonic acid transferase (EC 2.4.99.12). Genes: GSUB_10415 (A0A0B5FRV7)
  lipid IVA (E. coli) + CMP-3-deoxy-beta-D-manno-octulosonate = alpha-Kdo-(2->6)-lipid IVA (E. coli) + CMP + H(+) [RHEA:28066]
Other members. Genes: GSUB_10380 (A0A0B5FRV1)

Pathway: LPS core biosynthesis (bacterial outer membrane biogenesis) in Geoalkalibacter subterraneus.
